L-tryptophan biosynthesis

Organism: Citrus sinensis
Source: SweetorangeCyc enzyme list, placed on PMN pathways by enzyme name (computationally predicted pathway/genome database)

Reaction steps:
1. chorismate + L-glutamine => H+ + anthranilate + L-glutamate + pyruvate (EC 4.1.3.27; ANTHRANSYN-RXN)
   enzyme: anthranilate synthase, encoded by ORANGE1.1G007699M.G, ORANGE1.1G027062M.G, ORANGE1.1G020099M.G, ORANGE1.1G037843M.G
2. anthranilate + 5-phospho-α-D-ribose 1-diphosphate => N-(5-phosphoribosyl)-anthranilate + diphosphate (EC 2.4.2.18; PRTRANS-RXN)
   enzyme: anthranilate phosphoribosyl transferase, encoded by ORANGE1.1G007779M.G, ORANGE1.1G023127M.G
3. N-(5-phosphoribosyl)-anthranilate => 1-(2-carboxyphenylamino)-1-deoxy-D-ribulose 5-phosphate (EC 5.3.1.24; PRAISOM-RXN)
   no enzyme is linked to this step in the database
4. H+ + 1-(2-carboxyphenylamino)-1-deoxy-D-ribulose 5-phosphate => (1S,2R)-1-C-(indol-3-yl)glycerol 3-phosphate + CO2 + H2O (EC 4.1.1.48; IGPSYN-RXN)
   enzyme: indole-3-glycerol phosphate synthase, encoded by ORANGE1.1G015424M.G
5. (1S,2R)-1-C-(indol-3-yl)glycerol 3-phosphate => indole + D-glyceraldehyde 3-phosphate (EC 4.1.2.8; RXN0-2381)
   enzyme: indoleglycerol phosphate aldolase, encoded by ORANGE1.1G021527M.G, ORANGE1.1G012476M.G, ORANGE1.1G045846M.G, ORANGE1.1G012347M.G
6. L-serine + indole => L-tryptophan + H2O (EC 4.2.1.122; RXN0-2382)
   enzyme: tryptophan synthase, encoded by ORANGE1.1G021527M.G, ORANGE1.1G012476M.G, ORANGE1.1G045846M.G, ORANGE1.1G012347M.G

Genes (11): ORANGE1.1G007699M.G, ORANGE1.1G027062M.G, ORANGE1.1G020099M.G, ORANGE1.1G037843M.G, ORANGE1.1G007779M.G, ORANGE1.1G023127M.G, ORANGE1.1G015424M.G, ORANGE1.1G021527M.G, ORANGE1.1G012476M.G, ORANGE1.1G045846M.G, ORANGE1.1G012347M.G

Identifier: TRPSYN-PWY
Pathway class: L-tryptophan Biosynthesis
Linked pathways: L-serine -> L-serine biosynthesis I; L-glutamine -> L-glutamine biosynthesis I; 5-phospho-α-D-ribose 1-diphosphate -> PRPP biosynthesis
Evidence in the reference record: experimental

Summary (from the reference record of this pathway):
Tryptophan is an essential amino acid. It is synthesized by plants and microbes. The tryptophan biosynthesis pathway in plants is essentially the same as it occurs in microbes[PMID 7640526]. The primary role of the pathway in microbes is to supply tryptophan for protein biosynthesis. In contrast, plants also use the pathway to provide precursors for the synthesis of plant hormone auxin and plant secondary metabolites including glucosinolates and alkaloids. Like its counterpart in microbes, the plant enzyme, anthranilate synthase, catalyzing the first step of the pathway is feed-back regulated by the end product tryptophan[PMID 7972519]. Interestingly, naturally occurring feedback-insensitive anthranilate synthase has been reported in a few plants[PMID 9625706, 16989878]. Expression of the Arabidopsis anthranilate synthase genes is induced by wounding and pathogen infection[PMID 8400875]. The pathway occurs in the chloroplast[PMID 7890741].
